Pathway: Chlorocyclohexane and chlorobenzene degradation - Citrobacter tructae
KEGG pathway citz00361
Organism: Citrobacter tructae (Prokaryotes > Bacteria > Enterobacteria > Citrobacter)
Genes are placed on KEGG's reference pathway by orthology. The organism may not use every step.
Class: Metabolism > Xenobiotics biodegradation and metabolism

Reactions:
* 2,5-Dichloro-carboxymethylenebut-2-en-4-olide => 2,5-Dichloro-4-oxohex-2-enedioate. 2,5-Dichloro-carboxymethylenebut-2-en-4-olide + H2O <=> 2,5-Dichloro-4-oxohex-2-enedioate (R06835, EC 3.1.1.45). Catalysed by carboxymethylenebutenolidase: E4Z61_20645, E4Z61_16565.
* cis-2-Chloro-4-carboxymethylenebut-2-en-1,4-olide => 2-Chloromaleylacetate. cis-2-Chloro-4-carboxymethylenebut-2-en-1,4-olide + H2O <=> 2-Chloromaleylacetate (R05511, EC 3.1.1.45). Catalysed by carboxymethylenebutenolidase: E4Z61_20645, E4Z61_16565.
* trans-4-Carboxymethylenebut-2-en-4-olide => 2-Maleylacetate. trans-4-Carboxymethylenebut-2-en-4-olide + H2O <=> 2-Maleylacetate (R06838, EC 3.1.1.45). Catalysed by carboxymethylenebutenolidase: E4Z61_20645, E4Z61_16565.
* cis-4-Carboxymethylenebut-2-en-4-olide => 2-Maleylacetate. cis-4-Carboxymethylenebut-2-en-4-olide + H2O <=> 2-Maleylacetate (R03893, EC 3.1.1.45). Catalysed by carboxymethylenebutenolidase: E4Z61_20645, E4Z61_16565.
* Protoanemonin => cis-Acetylacrylate. Protoanemonin + H2O <=> cis-Acetylacrylate (R05510, EC 3.1.1.45). Catalysed by carboxymethylenebutenolidase: E4Z61_20645, E4Z61_16565.
* 2,3,5-Trichlorodienelactone => 2,3,5-Trichloromaleylacetate. 2,3,5-Trichlorodienelactone + H2O <=> 2,3,5-Trichloromaleylacetate (R09136, EC 3.1.1.45). Catalysed by carboxymethylenebutenolidase: E4Z61_20645, E4Z61_16565.

Compounds on the reference map, across all species:
CO2; Succinate; Catechol; Phenol; Glycolate; Hydroquinone; 2-Hydroxymuconate semialdehyde; Benzene; 4-Chlorophenol; 2-Maleylacetate; 4-Chlorocatechol; Pentachlorophenol; 2,4-Dichlorophenol; Benzene-1,2,4-triol; 3,5-Dichlorocatechol; Tetrachlorohydroquinone; 2-Chloro-cis,cis-muconate; 3-Chloro-cis,cis-muconate; 2,4-Dichlorophenoxyacetate; 2,4-Dichloro-cis,cis-muconate; cis-1,2-Dihydrobenzene-1,2-diol; cis-4-Carboxymethylenebut-2-en-4-olide; 2-Chloro-2,5-dihydro-5-oxofuran-2-acetate; cis-2-Chloro-4-carboxymethylenebut-2-en-1,4-olide; trans-2-Chloro-4-carboxymethylenebut-2-en-1,4-olide; 3-Chlorocatechol; 6-Chlorobenzene-1,2,4-triol; 2-Chloromaleylacetate; 1,2,4-Trichlorobenzene; gamma-Pentachlorocyclohexene; 1,3,4,6-Tetrachloro-1,4-cyclohexadiene; 2,4,5-Trichloro-2,5-cyclohexadiene-1-ol; 2,5-Dichloro-2,5-cyclohexadiene-1,4-diol; 2,5-Dichlorohydroquinone; Chlorohydroquinone; 2,5-Dichlorophenol; cis,cis-4-Hydroxymuconic semialdehyde; Chloroacetic acid; beta-1,2,3,4,5,6-Hexachlorocyclohexane; delta-3,4,5,6-Tetrachlorocyclohexene; Chlorobenzene; Lindane; 4-Chlorophenoxyacetate; 5-Chloro-2-hydroxymuconic semialdehyde; Protoanemonin; cis-Acetylacrylate; 1,4-Dichlorobenzene; 3,6-Dichloro-cis-1,2-dihydroxycyclohexa-3,5-diene; 3,6-Dichlorocatechol; 2,5-Dichloro-cis,cis-muconate; 2,6-Dichlorophenol; 2,6-Dichlorohydroquinone; 2,4,6-Trichlorophenol; 2,3,6-Trichlorohydroquinone; 2,4,5-Trichlorophenoxyacetic acid; 2,4,5-Trichlorophenol; 5-Chloro-1,2,4-trihydroxybenzene; 2-Hydroxy-1,4-benzoquinone; 5,6-Dichloro-1,3-cyclohexadiene; 3,4,6-Trichlorocatechol; 3,4,6-Trichloro-cis-1,2-dihydroxycyclohexa-3,5-diene; 2,3,5-Trichloro-cis,cis-muconate; 2,5-Dichloro-carboxymethylenebut-2-en-4-olide; 2,5-Dichloro-4-oxohex-2-enedioate; 2-Chloro-3-oxoadipate; 3-Chloro-cis-1,2-dihydroxycyclohexa-3,5-diene; trans-4-Carboxymethylenebut-2-en-4-olide; 2,4-Dichloroaniline; 4-Chloroaniline; beta-2,3,4,5,6-Pentachlorocyclohexanol; beta-2,3,5,6-Tetrachloro-1,4-cyclohexanediol; 3-Chloro-2-hydroxymuconic semialdehyde; 1,2,3,4-Tetrachlorobenzene; cis-Chlorobenzene dihydrodiol; Tetrachlorocatechol; Tetrachloro-cis,cis-muconate; 2,3,5-Trichlorodienelactone; 2,3,5-Trichloromaleylacetate; 2,4-Dichloro-3-oxoadipate; Chloranil; 2,6-Dichloro-p-benzoquinone; 2,5-Dichloro-p-benzoquinone; 5-Chloro-2-hydroxy-p-benzoquinone

Related pathways:
* Citrate cycle (TCA cycle); Benzoate degradation; Glyoxylate and dicarboxylate metabolism
